EMBL GEMs Streptacidiphilus oryzae TH49: Methionine Metabolism
Organism: Streptacidiphilus oryzae TH49
10 reactions and 9 genes.
The model file names no subsystems; reactions are grouped by the subsystem or pathway that their identifiers have in BiGG, VMH, KEGG or MetaCyc, so a group may be only a fragment of its pathway.

- S-Adenosyl-L-homocysteine + H2O <-> Adenosine + L-Homocysteine in the cytosol. Adenosylhomocysteinase (EC 3.3.1.1), encoded by WP_037575816.1.
- L-Homocysteine + L-Serine -> L-Cystathionine + H2O in the cytosol. Cystathionine beta synthase (EC 4.2.1.22), encoded by WP_037573404.1.
- L-Cystathionine + H2O -> L-Homocysteine + Ammonium + Pyruvate in the cytosol. Cystathionine b-lyase (EC 4.4.1.8), encoded by WP_037570234.1.
- S-Adenosyl-L-methionine + L-Homocysteine -> S-Adenosyl-L-homocysteine + H+ + L-Methionine in the cytosol. Homocysteine S-methyltransferase (EC 2.1.1.10), encoded by WP_051941507.1.
- ATP + H2O + L-Methionine -> S-Adenosyl-L-methionine + Phosphate + Diphosphate in the cytosol. Methionine adenosyltransferase (EC 2.5.1.6), encoded by WP_037570749.1.
- Hydrogen peroxide + L-Methionine -> H2O + L-Methionine Sulfoxide in the cytosol. Methionine oxidation (spontaneous), spontaneous (no gene).
- L-Methionine Sulfoxide + Reduced thioredoxin -> H2O + L-Methionine + Oxidized thioredoxin in the cytosol. L-methionine-S-oxide reductase (EC 1.8.4.14), encoded by WP_037569011.1.
- Hydrogen peroxide + L-Methionine -> H2O + L-methionine-R-sulfoxide in the cytosol. Methionine oxidation 2 (spontaneous), spontaneous (no gene).
- L-methionine-R-sulfoxide + Reduced thioredoxin -> H2O + L-Methionine + Oxidized thioredoxin in the cytosol. L-methionine-R-sulfoxide reductase (EC 1.8.4.14), encoded by WP_037571826.1.
- 5-Methyltetrahydrofolate + L-Homocysteine -> H+ + L-Methionine + 5,6,7,8-Tetrahydrofolate in the cytosol. Methionine synthase (EC 2.1.1.13), encoded by WP_037571044.1 or WP_051939026.1.

Genes: WP_037575816.1, WP_037570234.1, WP_037573404.1, WP_051941507.1, WP_037570749.1, WP_037571044.1, WP_051939026.1, WP_037569011.1, WP_037571826.1